Bacteriochlorophyll biosynthesis in Desulfofundulus thermosubterraneus DSM 16057

Class: Porphyrin-containing compound metabolism. Proteins placed by automatic annotation (unreviewed entries).

Member: magnesium chelatase (EC 6.6.1.1). Genes: SAMN02745219_01188 (A0A1M6EGB9)
  protoporphyrin IX + Mg(2+) + ATP + H2O = Mg-protoporphyrin IX + ADP + phosphate + 3 H(+) [RHEA:13961]
